MapMan bin: Solute transport > carrier-mediated transport > APC superfamily > APC family > amino acid transporter (LAT)
Species: Tarenaya hassleriana
Database: MapMan bin assignment (PLAZA 5.0)
Identifier: 24.2.3.5.1
Parent bin: Solute transport > carrier-mediated transport > APC superfamily > APC family

Genes assigned to this bin (6):
THA.LOC104798516, THA.LOC104798787, THA.LOC104812721, THA.LOC104814401, THA.LOC104814699, THA.LOC104822672
